# Ether lipid metabolism - Faecalibacter bovis
KEGG pathway fbo00565
Organism: Faecalibacter bovis (Prokaryotes > Bacteria > Bacteroidota > Faecalibacter)
The steps and any description are KEGG's general ones. This genome's genes are matched to them by orthology.
Class: Metabolism > Lipid metabolism

Reactions
O-1-Alk-1-enyl-2-acyl-sn-glycero-3-phosphoethanolamine => 1-(1-Alkenyl)-sn-glycero-3-phosphoethanolamine. O-1-Alk-1-enyl-2-acyl-sn-glycero-3-phosphoethanolamine + H2O <=> 1-(1-Alkenyl)-sn-glycero-3-phosphoethanolamine + Carboxylate (R07379, EC 3.1.1.4). Catalysed by phospholipase A1/A2: J9309_11860.
1-Radyl-2-acyl-sn-glycero-3-phosphocholine => 1-Organyl-2-lyso-sn-glycero-3-phosphocholine. 1-Radyl-2-acyl-sn-glycero-3-phosphocholine + H2O <=> 1-Organyl-2-lyso-sn-glycero-3-phosphocholine + Carboxylate (R07387, EC 3.1.1.4). Catalysed by phospholipase A1/A2: J9309_11860.
